Vesicle trafficking > ER export trafficking > vesicle tethering > TRAPP-I tethering complex > component TRAPPC2/TRS20
Panicum hallii, MapMan bin assignment (PLAZA 5.0)

Identifier: 22.1.3.1.2
Parent bin: Vesicle trafficking > ER export trafficking > vesicle tethering > TRAPP-I tethering complex

Genes assigned to this bin (2):
- Pahal.1G305600
- Pahal.7G210100
